# Protein biosynthesis > mRNA quality control > NGD No-Go Decay > DOM34-HBS1 aberrant mRNA detection complex

Organism: Ceratophyllum demersum
Source: MapMan bin assignment (PLAZA 5.0)

Protein biosynthesis > mRNA quality control > NGD No-Go Decay > DOM34-HBS1 aberrant mRNA detection complex > component DOM34/LML1 (2):
- CDE07G1223
- CDE02G2540

Protein biosynthesis > mRNA quality control > NGD No-Go Decay > DOM34-HBS1 aberrant mRNA detection complex > GTPase component HBS1/SPL33/SKI7 (1):
CDE03G0365

Identifier: 17.3.3.1
Parent bin: Protein biosynthesis > mRNA quality control > NGD No-Go Decay
Child terms with annotated genes: Protein biosynthesis > mRNA quality control > NGD No-Go Decay > DOM34-HBS1 aberrant mRNA detection complex > component DOM34/LML1 (2); Protein biosynthesis > mRNA quality control > NGD No-Go Decay > DOM34-HBS1 aberrant mRNA detection complex > GTPase component HBS1/SPL33/SKI7 (1)
